Organism: Iocasia frigidifontis. Proteins placed by automatic annotation (unreviewed entries).

Sub-pathway: (S)-tetrahydrodipicolinate from L-aspartate
Step 1 of 4: aspartate kinase (EC 2.7.2.4). Genes: dapG (GM661_10485, A0A8A7KFT3), GM661_10615 (A0A8A7KFV3)
  L-aspartate + ATP = 4-phospho-L-aspartate + ADP [RHEA:23776]
Step 3 of 4: 4-hydroxy-tetrahydrodipicolinate synthase (EC 4.3.3.7). Genes: dapA (GM661_17205, A0A8A7KCI1), dapA (GM661_02110, A0A8A7KG52), dapA (GM661_18415, A0A8A7KLS6), dapA (GM661_10480, A0A8A7KQA5)
  L-aspartate 4-semialdehyde + pyruvate = (2S,4S)-4-hydroxy-2,3,4,5-tetrahydrodipicolinate + H2O + H(+) [RHEA:34171]
Step 4 of 4: 4-hydroxy-tetrahydrodipicolinate reductase (EC 1.17.1.8). Genes: dapB (GM661_10500, A0A8A7KPK9)
  (S)-2,3,4,5-tetrahydrodipicolinate + NAD(+) + H2O = (2S,4S)-4-hydroxy-2,3,4,5-tetrahydrodipicolinate + NADH + H(+) [RHEA:35323]
  (S)-2,3,4,5-tetrahydrodipicolinate + NADP(+) + H2O = (2S,4S)-4-hydroxy-2,3,4,5-tetrahydrodipicolinate + NADPH + H(+) [RHEA:35331]

Sub-pathway: LL-2,6-diaminopimelate from (S)-tetrahydrodipicolinate (aminotransferase route)
Step 1 of 1: LL-diaminopimelate aminotransferase (EC 2.6.1.83). Genes: dapL (GM661_10055, A0A8A7K967)
  (2S,6S)-2,6-diaminopimelate + 2-oxoglutarate = (S)-2,3,4,5-tetrahydrodipicolinate + L-glutamate + H2O + H(+) [RHEA:23988]

Sub-pathway: DL-2,6-diaminopimelate from LL-2,6-diaminopimelate
Step 1 of 1: diaminopimelate epimerase (EC 5.1.1.7). Genes: dapF (GM661_10060, A0A8A7KHD5)
  (2S,6S)-2,6-diaminopimelate = meso-2,6-diaminopimelate [RHEA:15393]

Sub-pathway: L-lysine from DL-2,6-diaminopimelate
Step 1 of 1: diaminopimelate decarboxylase (EC 4.1.1.20). Genes: lysA (GM661_03130, A0A8A7K787)
  meso-2,6-diaminopimelate + H(+) = L-lysine + CO2 [RHEA:15101]

Not placed at a step:
Other members. Genes: asd (GM661_15170, A0A8A7KCM9)

Pathway: L-lysine biosynthesis via DAP pathway (amino-acid biosynthesis) in Iocasia frigidifontis.
